Pathway: Folate biosynthesis - Virgibacillus salarius
KEGG pathway vss00790
Organism: Virgibacillus salarius (Prokaryotes > Bacteria > Bacilli > Virgibacillus)
Projected from a reference pathway through KEGG orthologs, so not all of it need apply to this organism.
Only part of this genome's gene assignments is listed here.
Class: Metabolism > Metabolism of cofactors and vitamins

## PreQ1 biosynthesis, GTP => 7-Aminomethyl-7-deazaguanine (module M00988, complete in this genome)
1) GTP => Formamidopyrimidine nucleoside triphosphate. GTP + H2O <=> Formamidopyrimidine nucleoside triphosphate (R00428, EC 3.5.4.16). Catalysed by GTP cyclohydrolase IB: folE2 (PD280_16775).
2) Formamidopyrimidine nucleoside triphosphate => 2,5-Diaminopyrimidine nucleoside triphosphate. Formamidopyrimidine nucleoside triphosphate + H2O <=> 2,5-Diaminopyrimidine nucleoside triphosphate + Formate (R05046, EC 3.5.4.16). Catalysed by GTP cyclohydrolase IB: folE2.
3) 2,5-Diaminopyrimidine nucleoside triphosphate <=> 2,5-Diamino-6-(5'-triphosphoryl-3',4'-trihydroxy-2'-oxopentyl)-amino-4-oxopyrimidine (R05048, EC 3.5.4.16). Catalysed by GTP cyclohydrolase IB: folE2.
4) 2,5-Diamino-6-(5'-triphosphoryl-3',4'-trihydroxy-2'-oxopentyl)-amino-4-oxopyrimidine => 7,8-Dihydroneopterin 3'-triphosphate. 7,8-Dihydroneopterin 3'-triphosphate + H2O <=> 2,5-Diamino-6-(5'-triphosphoryl-3',4'-trihydroxy-2'-oxopentyl)-amino-4-oxopyrimidine (R04639, EC 3.5.4.16). Catalysed by GTP cyclohydrolase IB: folE2.
5) 7,8-Dihydroneopterin 3'-triphosphate => 6-Carboxy-5,6,7,8-tetrahydropterin. 7,8-Dihydroneopterin 3'-triphosphate + H2O <=> 6-Carboxy-5,6,7,8-tetrahydropterin + Acetaldehyde + Triphosphate (R09959, EC 4.1.2.50). Catalysed by 6-pyruvoyltetrahydropterin/6-carboxytetrahydropterin synthase: queD (PD280_19900).
6) 6-Carboxy-5,6,7,8-tetrahydropterin => 7-Carboxy-7-carbaguanine. 6-Carboxy-5,6,7,8-tetrahydropterin <=> 7-Carboxy-7-carbaguanine + Ammonia (R10002, EC 4.3.99.3). Catalysed by 7-carboxy-7-deazaguanine synthase: queE (PD280_19895).
7) 7-Carboxy-7-carbaguanine => 7-Cyano-7-carbaguanine. 2 ATP + Ammonia + 7-Carboxy-7-carbaguanine <=> 2 AMP + 2 Diphosphate + 7-Cyano-7-carbaguanine (R09978, EC 6.3.4.20). Catalysed by 7-cyano-7-deazaguanine synthase: queC (PD280_19905).
8) 7-Cyano-7-carbaguanine => 7-Aminomethyl-7-carbaguanine. 7-Aminomethyl-7-carbaguanine + 2 NADP+ <=> 7-Cyano-7-carbaguanine + 2 NADPH + 2 H+ (R07605, EC 1.7.1.13). Catalysed by 7-cyano-7-deazaguanine reductase: queF (PD280_04175).

## Further reactions
- 7,8-Dihydroneopterin => 6-(Hydroxymethyl)-7,8-dihydropterin. 7,8-Dihydroneopterin <=> Glycolaldehyde + 6-(Hydroxymethyl)-7,8-dihydropterin (R03504, EC 4.1.2.25). Catalysed by 7,8-dihydroneopterin aldolase/epimerase/oxygenase: folB (PD280_05530).
- 6-(Hydroxymethyl)-7,8-dihydropterin => 6-Hydroxymethyl-7,8-dihydropterin diphosphate. ATP + 6-(Hydroxymethyl)-7,8-dihydropterin <=> AMP + 6-Hydroxymethyl-7,8-dihydropterin diphosphate (R03503, EC 2.7.6.3). Catalysed by 2-amino-4-hydroxy-6-hydroxymethyldihydropteridine diphosphokinase: folK (PD280_05525).
- 6-(Hydroxymethyl)-7,8-dihydropterin => Dihydropteroate. 6-(Hydroxymethyl)-7,8-dihydropterin + 4-Aminobenzoate <=> Dihydropteroate + H2O (R03066, EC 2.5.1.15). Catalysed by dihydropteroate synthase: folP (PD280_05535).
- 6-Hydroxymethyl-7,8-dihydropterin diphosphate => Dihydropteroate. 6-Hydroxymethyl-7,8-dihydropterin diphosphate + 4-Aminobenzoate <=> Diphosphate + Dihydropteroate (R03067, EC 2.5.1.15). Catalysed by dihydropteroate synthase: folP.
- 7,8-Dihydroneopterin 3'-triphosphate => 6-Pyruvoyltetrahydropterin. 7,8-Dihydroneopterin 3'-triphosphate <=> 6-Pyruvoyltetrahydropterin + Triphosphate (R04286, EC 4.2.3.12). Catalysed by 6-pyruvoyltetrahydropterin/6-carboxytetrahydropterin synthase: queD.
- GTP => (8S)-3',8-Cyclo-7,8-dihydroguanosine 5'-triphosphate. GTP + S-Adenosyl-L-methionine + Reduced acceptor <=> (8S)-3',8-Cyclo-7,8-dihydroguanosine 5'-triphosphate + 5'-Deoxyadenosine + L-Methionine + Acceptor (R09394, EC 4.1.99.22). Catalysed by GTP 3',8-cyclase: moaA (PD280_17160).
- (8S)-3',8-Cyclo-7,8-dihydroguanosine 5'-triphosphate => Precursor Z. (8S)-3',8-Cyclo-7,8-dihydroguanosine 5'-triphosphate + H2O <=> Precursor Z + Diphosphate (R11372, EC 4.6.1.17). Catalysed by cyclic pyranopterin monophosphate synthase: moaC (PD280_01980).
- 7,8-Dihydroneopterin => 7,8-Dihydroxanthopterin. 7,8-Dihydroneopterin + Oxygen <=> 7,8-Dihydroxanthopterin + Formate + Glycolaldehyde (R11037, EC 1.13.11.81). Catalysed by 7,8-dihydroneopterin aldolase/epimerase/oxygenase: folB.
- 7,8-Dihydroneopterin <=> 7,8-Dihydromonapterin (R11073, EC 5.1.99.8). Catalysed by 7,8-dihydroneopterin aldolase/epimerase/oxygenase: folB.

## Modules complete in this genome
- PreQ1 biosynthesis, GTP => 7-Aminomethyl-7-deazaguanine (M00988)
